# Nucleotide excision repair - Nanchangia anserum
KEGG pathway wik03420
Organism: Nanchangia anserum (Prokaryotes > Bacteria > Actinomycetota > Nanchangia)
Projected from a reference pathway through KEGG orthologs, so not all of it need apply to this organism.
Class: Genetic Information Processing > Replication and repair

Genes
- mfd (H8R18_02370): transcription-repair coupling factor [K03723; EC 5.6.2.4]
- uvrA (H8R18_03935): excinuclease ABC subunit UvrA [K03701]
- uvrB (H8R18_03910): excinuclease ABC subunit UvrB [K03702]
- uvrC (H8R18_03960): excinuclease ABC subunit UvrC [K03703]
- H8R18_03385: ATP-dependent helicase [K03657; EC 5.6.2.4]
- H8R18_05170: ATP-dependent DNA helicase UvrD2 [K03657; EC 5.6.2.4]
- H8R18_06260: UvrD-helicase domain-containing protein [K03657; EC 5.6.2.4]
- ligA (H8R18_01425): NAD-dependent DNA ligase LigA [K01972; EC 6.5.1.2]
